Tetrahydrofolate biosynthesis in Alitibacter langaaensis DSM 22999

Class: Cofactor biosynthesis. Proteins placed by automatic annotation (unreviewed entries).

Sub-pathway: 2-amino-4-hydroxy-6-hydroxymethyl-7,8-dihydropteridine diphosphate from 7,8-dihydroneopterin triphosphate
Step 3 of 4: dihydroneopterin aldolase (EC 4.1.2.25); 7,8-dihydroneopterin epimerase (EC 5.1.99.8). Genes: C8D76_101149 (A0A2U0TGU0)
  7,8-dihydroneopterin = 6-hydroxymethyl-7,8-dihydropterin + glycolaldehyde [RHEA:10540]
  7,8-dihydroneopterin = 7,8-dihydromonapterin [RHEA:45328]

Sub-pathway: 7,8-dihydrofolate from 2-amino-4-hydroxy-6-hydroxymethyl-7,8-dihydropteridine diphosphate and 4-aminobenzoate
Step 1 of 2: dihydropteroate synthase (EC 2.5.1.15). Genes: C8D76_10845 (A0A2U0SQ30)
  (7,8-dihydropterin-6-yl)methyl diphosphate + 4-aminobenzoate = 7,8-dihydropteroate + diphosphate [RHEA:19949]
Step 2 of 2: tetrahydrofolate synthase (EC 6.3.2.17); dihydrofolate synthase (EC 6.3.2.12). Genes: C8D76_10926 (A0A2U0SNY0)
  (6S)-5,6,7,8-tetrahydrofolyl-(gamma-L-Glu)(n) + L-glutamate + ATP = (6S)-5,6,7,8-tetrahydrofolyl-(gamma-L-Glu)(n+1) + ADP + phosphate + H(+) [RHEA:10580]
  7,8-dihydropteroate + L-glutamate + ATP = 7,8-dihydrofolate + ADP + phosphate + H(+) [RHEA:23584]
  (6R)-5,10-methylenetetrahydrofolyl-(gamma-L-Glu)(n) + L-glutamate + ATP = (6R)-5,10-methylenetetrahydrofolyl-(gamma-L-Glu)(n+1) + ADP + phosphate + H(+) [RHEA:51912]
  10-formyltetrahydrofolyl-(gamma-L-Glu)(n) + L-glutamate + ATP = 10-formyltetrahydrofolyl-(gamma-L-Glu)(n+1) + ADP + phosphate + H(+) [RHEA:51904]

Sub-pathway: 5,6,7,8-tetrahydrofolate from 7,8-dihydrofolate
Step 1 of 1: dihydrofolate reductase (EC 1.5.1.3). Genes: C8D76_10261 (A0A2U0TCK2)
  (6S)-5,6,7,8-tetrahydrofolate + NADP(+) = 7,8-dihydrofolate + NADPH + H(+) [RHEA:15009]

Not placed at a step:
Other members. Genes: C8D76_103205 (A0A2U0TAM5)
